guanosine deoxyribonucleotides de novo biosynthesis I

Organism: Tarenaya hassleriana
Source: SpiderflowerCyc enzyme list, placed on PMN pathways by enzyme name (computationally predicted pathway/genome database)

Identifier: PWY-7226
Pathway class: Guanosine Deoxyribonucleotide De Novo Biosynthesis
Part of: superpathway of purine nucleotides de novo biosynthesis I; superpathway of guanosine nucleotides de novo biosynthesis I
Linked pathways: GDP -> guanosine ribonucleotides de novo biosynthesis
Evidence in the reference record: experimental

Summary (from the reference record of this pathway):
Once the ribonucleoside GDP is formed (see guanosine ribonucleotides de novo biosynthesis), it can be reduced to the deoxy form dGDP by the enzyme ribonucleoside diphosphate reductase. This enzyme can only accept ribonucleoside diphosphates, and are inacative with the mono- or triphosphate forms. dGDP is phosphorylated to the DNA precursor dGTP by the broad-substrate range nucleoside diphosphate kinase. This pathway is universal, and is found in archaea, bacteria, plants, fungi and animals.

Reaction steps:
1. GDP + a reduced thioredoxin => dGDP + an oxidized thioredoxin + H2O (EC 1.17.4.1; GDPREDUCT-RXN)
   enzyme: ribonucleoside-diphosphate reductase, encoded by LOC104822508, LOC104823984, LOC104824831, LOC104805326, LOC104807732
2. ATP + dGDP => ADP + dGTP (EC 2.7.4.6; DGDPKIN-RXN)
   no enzyme is linked to this step in the database

Genes (5): LOC104822508, LOC104823984, LOC104824831, LOC104805326, LOC104807732
